# Protein translocation > nucleus > nucleocytoplasmic transport > nuclear pore complex (NPC) > central subcomplex

Organism: Chenopodium quinoa
Source: MapMan bin assignment (PLAZA 5.0)

Protein translocation > nucleus > nucleocytoplasmic transport > nuclear pore complex (NPC) > central subcomplex > nucleoporin (NUP98) (6):
- AUR62008559
- AUR62008561
- AUR62044223
- LOC110728217 (nuclear pore complex protein NUP98A-like)
- LOC110738864 (nuclear pore complex protein NUP98A-like)
- LOC110739303 (nuclear pore complex protein NUP98A-like)

Protein translocation > nucleus > nucleocytoplasmic transport > nuclear pore complex (NPC) > central subcomplex > nucleoporin (NUP62) (2):
AUR62004139, AUR62013700

Protein translocation > nucleus > nucleocytoplasmic transport > nuclear pore complex (NPC) > central subcomplex > nucleoporin (NUP58) (2):
AUR62001975 AUR62003828

Protein translocation > nucleus > nucleocytoplasmic transport > nuclear pore complex (NPC) > central subcomplex > nucleoporin (NUP54) (2):
LOC110710796, LOC110712429

Protein translocation > nucleus > nucleocytoplasmic transport > nuclear pore complex (NPC) > central subcomplex > nucleoporin (NUP35) (2):
- AUR62022182
- LOC110729850 (nuclear pore complex protein NUP35-like)

Identifier: 23.5.1.1.6
Parent bin: Protein translocation > nucleus > nucleocytoplasmic transport > nuclear pore complex (NPC)
Child terms with annotated genes: Protein translocation > nucleus > nucleocytoplasmic transport > nuclear pore complex (NPC) > central subcomplex > nucleoporin (NUP98) (6); Protein translocation > nucleus > nucleocytoplasmic transport > nuclear pore complex (NPC) > central subcomplex > nucleoporin (NUP62) (2); Protein translocation > nucleus > nucleocytoplasmic transport > nuclear pore complex (NPC) > central subcomplex > nucleoporin (NUP58) (2); Protein translocation > nucleus > nucleocytoplasmic transport > nuclear pore complex (NPC) > central subcomplex > nucleoporin (NUP54) (2); Protein translocation > nucleus > nucleocytoplasmic transport > nuclear pore complex (NPC) > central subcomplex > nucleoporin (NUP35) (2)
